One subsystem of AGORA2 Klebsiella oxytoca CAV1335, a genome-scale metabolic model of Klebsiella oxytoca CAV1335, version 2.01: 11 reactions and 14 genes.
Reactions are grouped by the subsystem they have in other AGORA2 strains.

- D-Galactonate => 2-Dehydro-3-deoxy-D-galactonate + Water in the cytoplasm. galactonate dehydratase (EC 4.2.1.6), encoded by Klebsiella_oxytoca_CAV1335__.RAST.CDS.3579.
- 2-Dehydro-3-deoxy-D-galactonate + ATP => 2-Dehydro-3-deoxy-D-galactonate 6-phosphate + ADP + proton in the cytoplasm. 2-dehydro-3-deoxygalactonokinase (EC 2.7.1.58), encoded by Klebsiella_oxytoca_CAV1335__.RAST.CDS.2797 or Klebsiella_oxytoca_CAV1335__.RAST.CDS.3577.
- 2-Dehydro-3-deoxy-D-galactonate 6-phosphate <=> Glyceraldehyde 3-phosphate + Pyruvate in the cytoplasm. 2-dehydro-3-deoxy-6-phosphogalactonate aldolase (EC 4.1.2.21), encoded by Klebsiella_oxytoca_CAV1335__.RAST.CDS.3578 or Klebsiella_oxytoca_CAV1335__.RAST.CDS.2796.
- D-Tagatose 1,6-biphosphate <=> Dihydroxyacetone phosphate + Glyceraldehyde 3-phosphate in the cytoplasm. Tagatose-bisphosphate aldolase (EC 4.1.2.40), encoded by Klebsiella_oxytoca_CAV1335__.RAST.CDS.3425.
- Galactitol 1-phosphate + Nicotinamide adenine dinucleotide <=> proton + Nicotinamide adenine dinucleotide - reduced + D-Tagatose 6-phosphate in the cytoplasm. Galactitol-1-phosphate dehydrogenase (EC 1.1.1.251), encoded by Klebsiella_oxytoca_CAV1335__.RAST.CDS.4161.
- Water + Lactose => D-Galactose + D-glucose in the cytoplasm. b-galactosidase (EC 3.2.1.23), encoded by Klebsiella_oxytoca_CAV1335__.RAST.CDS.2180 or Klebsiella_oxytoca_CAV1335__.RAST.CDS.374.
- ATP + D-Galactose => ADP + D-galactopyranose 1-phosphate + proton in the cytoplasm. Galactokinase (EC 2.7.1.6), encoded by Klebsiella_oxytoca_CAV1335__.RAST.CDS.1689.
- D-galactopyranose 1-phosphate + proton + UTP <=> Diphosphate + UDP-D-galactose(2-) in the cytoplasm. Galactose-1-Phosphate Uridylyltransferase (EC 2.7.7.10, 2.7.7.64), encoded by Klebsiella_oxytoca_CAV1335__.RAST.CDS.1688.
- UDPglucose <=> UDP-D-galactose(2-) in the cytoplasm. UDPglucose 4-Epimerase (EC 5.1.3.2), encoded by Klebsiella_oxytoca_CAV1335__.RAST.CDS.1687.
- D-galactopyranose 1-phosphate + UDPglucose <=> D-Glucose 1-phosphate + UDP-D-galactose(2-) in the cytoplasm. UDPglucose-Hexose-1-Phosphate Uridylyltransferase (EC 2.7.7.12), no gene assigned.
- D-Glucose 1-phosphate + proton + UTP <=> Diphosphate + UDPglucose in the cytoplasm. UTP-Glucose-1-Phosphate Uridylyltransferase (EC 2.7.7.9), encoded by Klebsiella_oxytoca_CAV1335__.RAST.CDS.5604 or Klebsiella_oxytoca_CAV1335__.RAST.CDS.29.

Genes: Klebsiella_oxytoca_CAV1335__.RAST.CDS.2797, Klebsiella_oxytoca_CAV1335__.RAST.CDS.3577, Klebsiella_oxytoca_CAV1335__.RAST.CDS.3578, Klebsiella_oxytoca_CAV1335__.RAST.CDS.2796, Klebsiella_oxytoca_CAV1335__.RAST.CDS.3579, Klebsiella_oxytoca_CAV1335__.RAST.CDS.1689, Klebsiella_oxytoca_CAV1335__.RAST.CDS.1688, Klebsiella_oxytoca_CAV1335__.RAST.CDS.5604, Klebsiella_oxytoca_CAV1335__.RAST.CDS.29, Klebsiella_oxytoca_CAV1335__.RAST.CDS.4161, Klebsiella_oxytoca_CAV1335__.RAST.CDS.2180, Klebsiella_oxytoca_CAV1335__.RAST.CDS.374, Klebsiella_oxytoca_CAV1335__.RAST.CDS.3425, Klebsiella_oxytoca_CAV1335__.RAST.CDS.1687

Subsystem: Galactose metabolism